Tyrosine metabolism in Physcomitrella patens subsp. patens
Subsystem of Path2Models BMID000000140910, a genome-scale metabolic model of Physcomitrella patens subsp. patens. It holds 26 reactions and 31 genes.
The model assigns no subsystems; reactions are grouped by the KEGG pathway of their KEGG reaction, so a group may be only a fragment of its pathway. Arrows are two-way because the pipeline did not curate directions.

reaction | equation | compartment | EC | gene rule | PMID
L-tyrosine:2-oxoglutarate aminotransferase | 2-oxoglutarate + L-tyrosine zwitterion ⇌ 3-(4-hydroxyphenyl)pyruvate + L-glutamate | intracellular | 2.6.1.1, 2.6.1.5, 2.6.1.57, 2.6.1.9 | PHYPADRAFT_215944 or PHYPADRAFT_102134 or PHYPADRAFT_127152 or PHYPADRAFT_136815 or PHYPADRAFT_169868 or PHYPADRAFT_141240 | -
4-Hydroxyphenylpyruvate:oxygen oxidoreductase (hydroxylating,decarboxylating) | CO(2) + homogentisate ⇌ 3-(4-hydroxyphenyl)pyruvate + dioxygen | intracellular | 1.13.11.27 | PHYPADRAFT_178418 or PHYPADRAFT_204526 | -
3-(4-Hydroxyphenyl)pyruvate keto-enol-isomerase | 3-(4-hydroxyphenyl)pyruvate ⇌ 3-(4-hydroxyphenyl)pyruvate | intracellular | 5.3.2.1 | PHYPADRAFT_166244 | -
L-Tyrosine:oxygen oxidoreductase (deaminating) | H(+) + H2O + dioxygen + L-tyrosine zwitterion ⇌ H(+) + NH4(+) + 3-(4-hydroxyphenyl)pyruvate + hydrogen peroxide | intracellular | 1.4.3.2 | PHYPADRAFT_102134 or PHYPADRAFT_136815 or PHYPADRAFT_141240 or PHYPADRAFT_169868 or PHYPADRAFT_215944 | -
L-tyrosine:pyruvate aminotransferase | pyruvate + L-tyrosine zwitterion ⇌ 3-(4-hydroxyphenyl)pyruvate + L-alanine zwitterion | intracellular | 2.6.1.58 | PHYPADRAFT_102134 or PHYPADRAFT_136815 or PHYPADRAFT_141240 or PHYPADRAFT_169868 or PHYPADRAFT_215944 | -
Tyramine:oxygen oxidoreductase(deaminating)(flavin-containing) | H2O + dioxygen + tyramine ⇌ NH4(+) + hydrogen peroxide + (4-hydroxyphenyl)acetaldehyde | intracellular | 1.4.3.21, 1.4.3.22, 1.4.3.4, 1.4.3.6, 1.4.9.2 | PHYPADRAFT_141468 or PHYPADRAFT_174842 or PHYPADRAFT_179471 | -
4-(2-Aminoethyl)-1,2-benzenediol:oxygen oxidoreductase(deaminating)(flavin-containing) | H2O + dopamine + dioxygen ⇌ 3,4-dihydroxyphenylacetaldehyde + NH4(+) + hydrogen peroxide | intracellular | 1.4.3.21, 1.4.3.4, 1.4.3.6, 1.4.9.2 | PHYPADRAFT_141468 or PHYPADRAFT_174842 or PHYPADRAFT_179471 | -
Homogentisate:oxygen 1,2-oxidoreductase (decyclizing) | H(+) + 4-maleylacetoacetate ⇌ homogentisate + dioxygen | intracellular | 1.13.11.5 | PHYPADRAFT_86312 | -
4-hydroxyphenylacetate,NADH:oxygen oxidoreductase (3-hydroxylating) | H2O + (3,4-dihydroxyphenyl)acetate + NAD(+) ⇌ H(+) + NADH(2-) + dioxygen + 4-hydroxyphenylacetate | intracellular | 1.14.14.9 | PHYPADRAFT_103859 | -
Succinate-semialdehyde:NAD+ oxidoreductase | 2 H(+) + NADH(2-) + succinate(2-) ⇌ 4-oxobutanoate + H2O + NAD(+) | intracellular | 1.2.1.16, 1.2.1.24 | PHYPADRAFT_113098 or PHYPADRAFT_171194 | -
3,4-dihydroxyphenylethyleneglycol:NAD+ oxidoreductase | 3,4-dihydroxyphenylethyleneglycol + NAD(+) ⇌ H(+) + NADH(2-) + 3,4-dihydroxymandelaldehyde | intracellular | 1.1.1.1 | PHYPADRAFT_101898 or PHYPADRAFT_105455 or PHYPADRAFT_119828 or PHYPADRAFT_137950 or PHYPADRAFT_183406 | -
3-Hydroxyphenylacetate,NADH:oxygen oxidoreductase (3-hydroxylating) | H2O + (3,4-dihydroxyphenyl)acetate + NAD(+) ⇌ H(+) + NADH(2-) + 3-hydroxyphenylacetate + dioxygen | intracellular | 1.14.14.9 | PHYPADRAFT_103859 | -
3,4-Dihydroxy-L-phenylalanine:oxygen 4,5-oxidoreductase (recyclizing) | H(+) + 4-(L-Alanin-3-yl)-2-hydroxy-cis,cis-muconate 6-semialdehyde ⇌ L-dopa zwitterion + dioxygen | intracellular | 1.13.11.-, 1.13.11.29 | PHYPADRAFT_200378 | -
3,4-Dihydroxy-L-phenylalanine carboxy-lyase | H(+) + L-dopa zwitterion ⇌ CO(2) + dopamine | intracellular | 4.1.1.25, 4.1.1.28 | PHYPADRAFT_187205 or PHYPADRAFT_133364 or PHYPADRAFT_187201 | -
L-tyrosine carboxy-lyase (tyramine-forming) | H(+) + L-tyrosine zwitterion ⇌ CO(2) + tyramine | intracellular | 4.1.1.25, 4.1.1.28 | PHYPADRAFT_133364 or PHYPADRAFT_187201 or PHYPADRAFT_187205 | -
S-Adenosyl-L-methionine:catechol O-methyltransferase | H(+) + S-adenosyl-L-homocysteine + 3-methoxytyramine ⇌ S-adenosyl-L-methionine + dopamine | intracellular | 2.1.1.6 | PHYPADRAFT_229935 | -
S-Adenosyl-L-methionine:catechol O-methyltransferase | 2 H(+) + S-adenosyl-L-homocysteine + L-Normetanephrine ⇌ H(+) + S-adenosyl-L-methionine + noradrenaline | intracellular | 2.1.1.6 | PHYPADRAFT_229935 | -
S-Adenosyl-L-methionine:catechol O-methyltransferase | 2 H(+) + S-adenosyl-L-homocysteine + Metanephrine ⇌ H(+) + S-adenosyl-L-methionine + R-adrenaline | intracellular | 2.1.1.6 | PHYPADRAFT_229935 | -
S-Adenosyl-L-methionine:catechol O-methyltransferase | 2 H(+) + S-adenosyl-L-homocysteine + vanillylmandelate ⇌ H(+) + S-adenosyl-L-methionine + 3,4-dihydroxymandelate | intracellular | 2.1.1.6 | PHYPADRAFT_229935 | -
S-Adenosyl-L-methionine:catechol O-methyltransferase | H(+) + S-adenosyl-L-homocysteine + 3-methoxy-4-hydroxyphenylglycol ⇌ S-adenosyl-L-methionine + 3,4-dihydroxyphenylethyleneglycol | intracellular | 2.1.1.6 | PHYPADRAFT_229935 | -
S-Adenosyl-L-methionine:catechol O-methyltransferase | H(+) + S-adenosyl-L-homocysteine + homovanillate ⇌ S-adenosyl-L-methionine + (3,4-dihydroxyphenyl)acetate | intracellular | 2.1.1.6 | PHYPADRAFT_229935 | -
R03943 | H(+) + S-adenosyl-L-homocysteine + Hordenine ⇌ S-adenosyl-L-methionine + N-methyltyraminium | intracellular | 2.1.1.- | PHYPADRAFT_12476 | -
Succinate-semialdehyde:NADP+ oxidoreductase | 2 H(+) + succinate(2-) + NADPH ⇌ 4-oxobutanoate + H2O + NADP(+) | intracellular | 1.2.1.16, 1.2.1.79 | PHYPADRAFT_113098 or PHYPADRAFT_171194 | -
3-fumarylpyruvate fumarylhydrolase | H2O + 3-fumarylpyruvate ⇌ H(+) + pyruvate + fumarate(2-) | intracellular | 3.7.1.-, 3.7.1.20, 3.7.1.5 | PHYPADRAFT_136708 | -
4-fumarylacetoacetate fumarylhydrolase | H2O + 4-fumarylacetoacetate(2-) ⇌ H(+) + acetoacetate + fumarate(2-) | intracellular | 3.7.1.2 | PHYPADRAFT_137922 or PHYPADRAFT_190260 | -
4-Maleylacetoacetate cis-trans-isomerase | 4-maleylacetoacetate ⇌ 4-fumarylacetoacetate(2-) | intracellular | 5.2.1.2 | PHYPADRAFT_199161 | -

Genes: PHYPADRAFT_178418, PHYPADRAFT_204526, PHYPADRAFT_215944, PHYPADRAFT_102134, PHYPADRAFT_127152, PHYPADRAFT_136815, PHYPADRAFT_169868, PHYPADRAFT_141240, PHYPADRAFT_113098, PHYPADRAFT_171194, PHYPADRAFT_229935, PHYPADRAFT_101898, PHYPADRAFT_105455, PHYPADRAFT_119828, PHYPADRAFT_137950, PHYPADRAFT_183406, PHYPADRAFT_187205, PHYPADRAFT_133364, PHYPADRAFT_187201, PHYPADRAFT_136708, PHYPADRAFT_199161, PHYPADRAFT_86312, PHYPADRAFT_103859, PHYPADRAFT_166244, PHYPADRAFT_141468, PHYPADRAFT_174842, PHYPADRAFT_179471, PHYPADRAFT_12476, PHYPADRAFT_137922, PHYPADRAFT_190260, PHYPADRAFT_200378